Erythritol degradation in Mesorhizobium waimense

Class: Carbohydrate metabolism. Proteins placed by automatic annotation (unreviewed entries).

Member: L-erythrulose-1-phosphate isomerase (EC 5.3.1.33). Genes: tpiA (D3227_20975, A0A3A5KKI7), D3227_10870 (A0A3A5KWF3)
  L-erythrulose 1-phosphate = D-erythrulose 4-phosphate [RHEA:49588]
